Pathway: Terpenoid backbone biosynthesis - Azonexus hydrophilus
KEGG pathway ahv00900
Organism: Azonexus hydrophilus (Prokaryotes > Bacteria > Betaproteobacteria > Azonexus)
Derived from the reference map by orthology, which does not show that the pathway is active here.
Class: Metabolism > Metabolism of terpenoids and polyketides

Terpenoids, also known as isoprenoids, are a large class of natural products consisting of isoprene (C5) units. There are two biosynthetic pathways, the mevalonate pathway and the non-mevalonate pathway or the MEP/DOXP pathway, for the terpenoid building blocks: isopentenyl diphosphate (IPP) and dimethylallyl diphosphate (DMAPP). The action of prenyltransferases then generates higher-order building blocks: geranyl diphosphate (GPP), farsenyl diphosphate (FPP), and geranylgeranyl diphosphate (GGPP), which are the precursors of monoterpenoids (C10), sesquiterpenoids (C15), and diterpenoids (C20), respectively. Condensation of these building blocks gives rise to the precursors of sterols (C30) and carotenoids (C40). The MEP/DOXP pathway is absent in higher animals and fungi, but in green plants the MEP/DOXP and mevalonate pathways co-exist in separate cellular compartments. The MEP/DOXP pathway, operating in the plastids, is responsible for the formation of essential oil monoterpenes and linalyl acetate, some sesquiterpenes, diterpenes, and carotenoids and phytol. The mevalonate pathway, operating in the cytosol, gives rise to triterpenes, sterols, and most sesquiterpenes.

C5 isoprenoid biosynthesis, non-mevalonate pathway (module M00096, partly present):
Step 1: D-Glyceraldehyde 3-phosphate + Pyruvate <=> 1-Deoxy-D-xylulose 5-phosphate. Pyruvate + D-Glyceraldehyde 3-phosphate <=> 1-Deoxy-D-xylulose 5-phosphate + CO2 (R05636, EC 2.2.1.7). Catalysed by 1-deoxy-D-xylulose-5-phosphate synthase: dxs (AADV58_13815).
Step 2: 1-Deoxy-D-xylulose 5-phosphate => 2-C-Methyl-D-erythritol 4-phosphate. 2-C-Methyl-D-erythritol 4-phosphate + NADP+ <=> 1-Deoxy-D-xylulose 5-phosphate + NADPH + H+ (R05688, EC 1.1.1.267). Catalysed by 1-deoxy-D-xylulose-5-phosphate reductoisomerase: ispC (AADV58_11005).
Step 3: 2-C-Methyl-D-erythritol 4-phosphate => 4-(Cytidine 5'-diphospho)-2-C-methyl-D-erythritol. 2-C-Methyl-D-erythritol 4-phosphate + CTP <=> 4-(Cytidine 5'-diphospho)-2-C-methyl-D-erythritol + Diphosphate (R05633, EC 2.7.7.60). Catalysed by 2-C-methyl-D-erythritol 4-phosphate cytidylyltransferase: ispD (AADV58_10470).
Step 4: 4-(Cytidine 5'-diphospho)-2-C-methyl-D-erythritol => 2-Phospho-4-(cytidine 5'-diphospho)-2-C-methyl-D-erythritol. 4-(Cytidine 5'-diphospho)-2-C-methyl-D-erythritol + ATP <=> 2-Phospho-4-(cytidine 5'-diphospho)-2-C-methyl-D-erythritol + ADP (R05634, EC 2.7.1.148). Catalysed by 4-diphosphocytidyl-2-C-methyl-D-erythritol kinase: ispE (AADV58_03875).
Step 5: 2-Phospho-4-(cytidine 5'-diphospho)-2-C-methyl-D-erythritol => 2-C-Methyl-D-erythritol 2,4-cyclodiphosphate. 2-Phospho-4-(cytidine 5'-diphospho)-2-C-methyl-D-erythritol <=> 2-C-Methyl-D-erythritol 2,4-cyclodiphosphate + CMP (R05637, EC 4.6.1.12). Catalysed by 2-C-methyl-D-erythritol 2,4-cyclodiphosphate synthase: ispF (AADV58_10465).
Step 6: 2-C-Methyl-D-erythritol 2,4-cyclodiphosphate => 1-Hydroxy-2-methyl-2-butenyl 4-diphosphate. 2-C-Methyl-D-erythritol 2,4-cyclodiphosphate + 2 Reduced ferredoxin <=> 1-Hydroxy-2-methyl-2-butenyl 4-diphosphate + H2O + 2 Oxidized ferredoxin (R08689, EC 1.17.7.1). Catalysed by (E)-4-hydroxy-3-methylbut-2-enyl-diphosphate synthase: ispG (AADV58_07625). Alternatively: 1-Hydroxy-2-methyl-2-butenyl 4-diphosphate + H2O + Oxidized flavodoxin <=> 2-C-Methyl-D-erythritol 2,4-cyclodiphosphate + Reduced flavodoxin (R10859, EC 1.17.7.3). Catalysed by (E)-4-hydroxy-3-methylbut-2-enyl-diphosphate synthase: ispG.
Step 7: 1-Hydroxy-2-methyl-2-butenyl 4-diphosphate => Isopentenyl diphosphate. 1-Hydroxy-2-methyl-2-butenyl 4-diphosphate + 2 Reduced ferredoxin + 2 H+ <=> Isopentenyl diphosphate + 2 Oxidized ferredoxin + H2O (R05884, EC 1.17.7.4). Catalysed by 4-hydroxy-3-methylbut-2-en-1-yl diphosphate reductase: ispH (AADV58_13740).
Step 8: Isopentenyl diphosphate <=> Dimethylallyl diphosphate. Reaction R01123. No gene is listed for this step.

C10-C20 isoprenoid biosynthesis, bacteria (module M00364, partly present):
Step 1: Dimethylallyl diphosphate + Isopentenyl diphosphate => Geranyl diphosphate. Dimethylallyl diphosphate + Isopentenyl diphosphate <=> Diphosphate + Geranyl diphosphate (R01658, EC 2.5.1.1). Catalysed by farnesyl diphosphate synthase: AADV58_13810.
Step 2: Geranyl diphosphate + Isopentenyl diphosphate => trans,trans-Farnesyl diphosphate. Geranyl diphosphate + Isopentenyl diphosphate <=> Diphosphate + trans,trans-Farnesyl diphosphate (R02003, EC 2.5.1.10). Catalysed by farnesyl diphosphate synthase: AADV58_13810.
Step 3: trans,trans-Farnesyl diphosphate + Isopentenyl diphosphate => Geranylgeranyl diphosphate. Reaction R02061. No gene is listed for this step.

Further reactions:
* Acetyl-CoA <=> Acetoacetyl-CoA. 2 Acetyl-CoA <=> CoA + Acetoacetyl-CoA (R00238, EC 2.3.1.9). Catalysed by acetyl-CoA C-acetyltransferase: AADV58_01040, AADV58_07120, AADV58_08180.
* trans-Anhydromevalonate 5-phosphate => Isopentenyl phosphate. trans-Anhydromevalonate 5-phosphate <=> Isopentenyl phosphate + CO2 (R12895, EC 4.1.1.126). Catalysed by flavin prenyltransferase: AADV58_01135.
* 1-Hydroxy-2-methyl-2-butenyl 4-diphosphate => Dimethylallyl diphosphate. Dimethylallyl diphosphate + 2 Oxidized ferredoxin + H2O <=> 1-Hydroxy-2-methyl-2-butenyl 4-diphosphate + 2 Reduced ferredoxin + 2 H+ (R08210, EC 1.17.7.4). Catalysed by 4-hydroxy-3-methylbut-2-en-1-yl diphosphate reductase: ispH.
* trans,trans-Farnesyl diphosphate => di-trans,poly-cis-Undecaprenyl diphosphate. trans,trans-Farnesyl diphosphate + 8 Isopentenyl diphosphate <=> di-trans,poly-cis-Undecaprenyl diphosphate + 8 Diphosphate (R06447, EC 2.5.1.31). Catalysed by undecaprenyl diphosphate synthase: uppS (AADV58_11015).
* trans,trans-Farnesyl diphosphate => all-trans-Octaprenyl diphosphate. trans,trans-Farnesyl diphosphate + 5 Isopentenyl diphosphate <=> all-trans-Octaprenyl diphosphate + 5 Diphosphate (R09248, EC 2.5.1.90). Catalysed by octaprenyl-diphosphate synthase: ispB (AADV58_04705).
* S-Farnesyl protein => Protein C-terminal S-farnesyl-L-cysteine. S-Farnesyl protein + H2O <=> Protein C-terminal S-farnesyl-L-cysteine + Peptide (R09845, EC 3.4.24.84). Catalysed by STE24 endopeptidase: AADV58_07545.
